Streptomycin biosynthesis - Catenovulum adriaticum
KEGG pathway catt00521
Organism: Catenovulum adriaticum (Prokaryotes > Bacteria > other Gammaproteobacteria > Catenovulum)
Derived from the reference map by orthology, which does not show that the pathway is active here.
Class: Metabolism > Biosynthesis of other secondary metabolites

[dTDP-L-Rha biosynthesis, Glc-1P => dTDP-L-Rha (module M00793, partly present)]
1. D-Glucose 1-phosphate => dTDP-glucose. dTTP + D-Glucose 1-phosphate <=> Diphosphate + dTDP-glucose (R02328, EC 2.7.7.24). Catalysed by glucose-1-phosphate thymidylyltransferase: rfbA (OLW01_09325).
2. dTDP-glucose => dTDP-4-oxo-6-deoxy-D-glucose. dTDP-glucose <=> dTDP-4-oxo-6-deoxy-D-glucose + H2O (R06513, EC 4.2.1.46). Catalysed by dTDP-glucose 4,6-dehydratase: rfbB (OLW01_09330).
3. dTDP-4-oxo-6-deoxy-D-glucose => dTDP-4-dehydro-beta-L-rhamnose. Reaction R06514. No gene is listed for this step.
4. dTDP-4-dehydro-beta-L-rhamnose => dTDP-L-rhamnose. Reaction R02777. No gene is listed for this step.

[Further reactions]
* D-Glucose 1-phosphate <=> D-Glucose 6-phosphate (R08639, EC 5.4.2.2). Catalysed by phosphoglucomutase: pgm (OLW01_06295); phosphomannomutase / phosphoglucomutase: OLW01_01920.
* 1D-myo-Inositol 3-phosphate => myo-Inositol. 1D-myo-Inositol 3-phosphate + H2O <=> myo-Inositol + Orthophosphate (R01187, EC 3.1.3.25). Catalysed by myo-inositol-1(or 4)-monophosphatase: suhB (OLW01_09435).
* D-Glucose => D-Glucose 6-phosphate. ATP + D-Glucose <=> ADP + D-Glucose 6-phosphate (R00299, EC 2.7.1.2). Catalysed by glucokinase: OLW01_07865.
